A KEGG organism pathway
Organism: Pseudoclavibacter triregionum (Prokaryotes > Bacteria > Actinomycetota > Pseudoclavibacter)
Derived from the reference map by orthology, which does not show that the pathway is active here.

Reactions
- 5-Aminopentanoate <=> 5-Oxopentanoate. 5-Aminopentanoate + 2-Oxoglutarate <=> 5-Oxopentanoate + L-Glutamate (R02274, EC 2.6.1.48). Catalysed by 4-aminobutyrate aminotransferase / (S)-3-amino-2-methylpropionate transaminase / 5-aminovalerate transaminase: gabT (USB125703_01591).
- 5-Oxopentanoate <=> Glutarate. 5-Oxopentanoate + NAD+ + H2O <=> Glutarate + NADH + H+ (R02401, EC 1.2.1.20). Catalysed by succinate-semialdehyde dehydrogenase / glutarate-semialdehyde dehydrogenase: sad_1 (USB125703_00486), sad_2 (USB125703_00764), gabD1 (USB125703_01833).
- Glutaryl-CoA => Crotonoyl-CoA. Glutaryl-CoA + Electron-transferring flavoprotein <=> Crotonoyl-CoA + Reduced electron-transferring flavoprotein + CO2 (R02488, EC 1.3.8.6). Catalysed by glutaryl-CoA dehydrogenase: mmgC_1 (USB125703_00415), mmgC_2 (USB125703_01060).
- Enzyme N6-(dihydrolipoyl)lysine => Enzyme N6-(lipoyl)lysine. Enzyme N6-(dihydrolipoyl)lysine + NAD+ <=> Enzyme N6-(lipoyl)lysine + NADH + H+ (R07618, EC 1.8.1.4). Catalysed by dihydrolipoyl dehydrogenase: lpd (USB125703_01712).
- 4-Trimethylammoniobutanal => 4-Trimethylammoniobutanoate. 4-Trimethylammoniobutanal + NAD+ + H2O <=> 4-Trimethylammoniobutanoate + NADH + H+ (R03283, EC 1.2.1.3). Catalysed by aldehyde dehydrogenase (NAD+): alkH (USB125703_00239).

Name of this pathway: Lysine degradation - Pseudoclavibacter triregionum
KEGG pathway psev00310
Class: Metabolism > Amino acid metabolism
